EMBL GEMs Paracoccus aminovorans HPD 2: Butanoate metabolism
Organism: Paracoccus aminovorans HPD 2
3 reactions and 4 genes.
The model file names no subsystems; reactions are grouped by the subsystem or pathway that their identifiers have in BiGG, VMH, KEGG or MetaCyc, so a group may be only a fragment of its pathway.

1. R R  butanediol dehydrogenase, EC 1.1.1.4
   NAD+ + R R 2 3 Butanediol <=> H+ + NADH + R Acetoin  (cytosol)
   Genes: WP_062562950.1 or WP_062563071.1

2. Acetoin dehydrogenase, EC 1.1.1.303
   NAD+ + R Acetoin => H+ + NADH + Diacetyl  (cytosol)
   Genes: WP_062560634.1

3. HCO3 equilibration reaction, EC 4.2.1.1
   CO2 + H2O <=> H+ + Bicarbonate  (cytosol)
   Genes: WP_062561508.1 (can also be spontaneous)

Genes: WP_062560634.1, WP_062562950.1, WP_062563071.1, WP_062561508.1